# RNA biosynthesis > RNA polymerase II-dependent transcription > transcription initiation > TFIIh basal transcription factor complex > core module > component SSL2/XPB

Organism: Triticum turgidum
Source: MapMan bin assignment (PLAZA 5.0)

Genes assigned to this bin (2):
- TRITD3Av1G174220
- TRITD3Bv1G154870

Identifier: 15.3.3.5.1.3
Parent bin: RNA biosynthesis > RNA polymerase II-dependent transcription > transcription initiation > TFIIh basal transcription factor complex > core module
